Glutamate metabolism in Gilvimarinus agarilyticus JEA5
Subsystem of EMBL GEMs Gilvimarinus agarilyticus JEA5, a genome-scale metabolic model of Gilvimarinus agarilyticus JEA5. It holds 4 reactions and 6 genes.
The model file names no subsystems; reactions are grouped by the subsystem or pathway that their identifiers have in BiGG, VMH, KEGG or MetaCyc, so a group may be only a fragment of its pathway.

1. Glutamine synthetase, EC 6.3.1.2
   ATP + L-Glutamate + Ammonium => ADP + L-Glutamine + H+ + Phosphate  (cytosol)
   Genes: WP_041521579.1

2. Glutaminase, EC 6.3.5.5
   L-Glutamine + H2O => L-Glutamate + Ammonium  (cytosol)
   Genes: WP_041523215.1 or WP_084591697.1

3. Glutamate dehydrogenase  NAD, EC 1.4.1.4
   L-Glutamate + H2O + NAD+ => 2-Oxoglutarate + H+ + NADH + Ammonium  (cytosol)
   Genes: WP_052481051.1

4. Glutamate synthase (NADPH), EC 1.4.1.13
   2-Oxoglutarate + L-Glutamine + H+ + NADPH => 2 L-Glutamate + NADP+  (cytosol)
   Genes: WP_041524197.1 and WP_041524198.1

Genes: WP_041521579.1, WP_052481051.1, WP_041523215.1, WP_084591697.1, WP_041524197.1, WP_041524198.1